EMBL GEMs Enteractinococcus helveticum UASWS1574: Transport, Inner Membrane
Organism: Enteractinococcus helveticum UASWS1574
107 reactions and 38 genes.
The model file names no subsystems; reactions are grouped by the subsystem or pathway that their identifiers have in BiGG, VMH, KEGG or MetaCyc, so a group may be only a fragment of its pathway.

1. 2-Acyl-sn-glycero-3-phosphatidate (n-C12:0) transporter via facilitated diffusion (periplasm)
   2-dodecanoyl-sn-glycerol 3-phosphate [periplasm] => 2-dodecanoyl-sn-glycerol 3-phosphate [cytosol]

2. 2-Acyl-sn-glycero-3-phosphatidate (n-C14:0) transporter via facilitated diffusion (periplasm)
   2-tetradecanoyl-sn-glycerol 3-phosphate [periplasm] => 2-tetradecanoyl-sn-glycerol 3-phosphate [cytosol]

3. 2-Acyl-sn-glycero-3-phosphatidate (n-C14:1) transporter via facilitated diffusion (periplasm)
   2-tetradec-7-enoyl-sn-glycerol 3-phosphate [periplasm] => 2-tetradec-7-enoyl-sn-glycerol 3-phosphate [cytosol]

4. 2-Acyl-sn-glycero-3-phosphatidate (n-C16:0) transporter via facilitated diffusion (periplasm)
   2-hexadecanoyl-sn-glycerol 3-phosphate [periplasm] => 2-hexadecanoyl-sn-glycerol 3-phosphate [cytosol]

5. 2-Acyl-sn-glycero-3-phosphatidate (n-C16:1) transporter via facilitated diffusion (periplasm)
   2-hexadec-9-enoyl-sn-glycerol 3-phosphate [periplasm] => 2-hexadec-9-enoyl-sn-glycerol 3-phosphate [cytosol]

6. 2-Acyl-sn-glycero-3-phosphatidate (n-C18:0) transporter via facilitated diffusion (periplasm)
   2-octadecanoyl-sn-glycerol 3-phosphate [periplasm] => 2-octadecanoyl-sn-glycerol 3-phosphate [cytosol]

7. 2-Acyl-sn-glycero-3-phosphatidate (n-C18:1) transporter via facilitated diffusion (periplasm)
   2-octadec-11-enoyl-sn-glycerol 3-phosphate [periplasm] => 2-octadec-11-enoyl-sn-glycerol 3-phosphate [cytosol]

8. 2-Acyl-sn-glycero-3-phosphoethanolamine (n-C12:0) transporter via facilitated diffusion (periplasm)
   2-Acyl-sn-glycero-3-phosphoethanolamine (n-C12:0) [periplasm] => 2-Acyl-sn-glycero-3-phosphoethanolamine (n-C12:0) [cytosol]

9. 2-Acyl-sn-glycero-3-phosphoethanolamine (n-C14:0) transporter via facilitated diffusion (periplasm)
   2-Acyl-sn-glycero-3-phosphoethanolamine (n-C14:0) [periplasm] => 2-Acyl-sn-glycero-3-phosphoethanolamine (n-C14:0) [cytosol]

10. 2-Acyl-sn-glycero-3-phosphoethanolamine (n-C14:1) transporter via facilitated diffusion (periplasm)
   2-Acyl-sn-glycero-3-phosphoethanolamine (n-C14:1) [periplasm] => 2-Acyl-sn-glycero-3-phosphoethanolamine (n-C14:1) [cytosol]

11. 2-Acyl-sn-glycero-3-phosphoethanolamine (n-C16:0) transporter via facilitated diffusion (periplasm)
   2-Acyl-sn-glycero-3-phosphoethanolamine (n-C16:0) [periplasm] => 2-Acyl-sn-glycero-3-phosphoethanolamine (n-C16:0) [cytosol]

12. 2-Acyl-sn-glycero-3-phosphoethanolamine (n-C16:1) transporter via facilitated diffusion (periplasm)
   2-Acyl-sn-glycero-3-phosphoethanolamine (n-C16:1) [periplasm] => 2-Acyl-sn-glycero-3-phosphoethanolamine (n-C16:1) [cytosol]

13. 2-Acyl-sn-glycero-3-phosphoethanolamine (n-C18:0) transporter via facilitated diffusion (periplasm)
   2-Acyl-sn-glycero-3-phosphoethanolamine (n-C18:0) [periplasm] => 2-Acyl-sn-glycero-3-phosphoethanolamine (n-C18:0) [cytosol]

14. 2-Acyl-sn-glycero-3-phosphoethanolamine (n-C18:1) transporter via facilitated diffusion (periplasm)
   2-Acyl-sn-glycero-3-phosphoethanolamine (n-C18:1) [periplasm] => 2-Acyl-sn-glycero-3-phosphoethanolamine (n-C18:1) [cytosol]

15. 2-Acyl-sn-glycero-3-phosphoglycerol (n-C12:0) transporter via facilitated diffusion (periplasm)
   2-Acyl-sn-glycero-3-phosphoglycerol (n-C12:0) [periplasm] => 2-Acyl-sn-glycero-3-phosphoglycerol (n-C12:0) [cytosol]

16. 2-Acyl-sn-glycero-3-phosphoglycerol (n-C14:0) transporter via facilitated diffusion (periplasm)
   2-Acyl-sn-glycero-3-phosphoglycerol (n-C14:0) [periplasm] => 2-Acyl-sn-glycero-3-phosphoglycerol (n-C14:0) [cytosol]

17. 2-Acyl-sn-glycero-3-phosphoglycerol (n-C14:1) transporter via facilitated diffusion (periplasm)
   2-Acyl-sn-glycero-3-phosphoglycerol (n-C14:1) [periplasm] => 2-Acyl-sn-glycero-3-phosphoglycerol (n-C14:1) [cytosol]

18. 2-Acyl-sn-glycero-3-phosphoglycerol (n-C16:0) transporter via facilitated diffusion (periplasm)
   2-Acyl-sn-glycero-3-phosphoglycerol (n-C16:0) [periplasm] => 2-Acyl-sn-glycero-3-phosphoglycerol (n-C16:0) [cytosol]

19. 2-Acyl-sn-glycero-3-phosphoglycerol (n-C16:1) transporter via facilitated diffusion (periplasm)
   2-Acyl-sn-glycero-3-phosphoglycerol (n-C16:1) [periplasm] => 2-Acyl-sn-glycero-3-phosphoglycerol (n-C16:1) [cytosol]

20. 2-Acyl-sn-glycero-3-phosphoglycerol (n-C18:0) transporter via facilitated diffusion (periplasm)
   2-Acyl-sn-glycero-3-phosphoglycerol (n-C18:0) [periplasm] => 2-Acyl-sn-glycero-3-phosphoglycerol (n-C18:0) [cytosol]

21. 2-Acyl-sn-glycero-3-phosphoglycerol (n-C18:1) transporter via facilitated diffusion (periplasm)
   2-Acyl-sn-glycero-3-phosphoglycerol (n-C18:1) [periplasm] => 2-Acyl-sn-glycero-3-phosphoglycerol (n-C18:1) [cytosol]

22. 4 hydroxyphenylacetate transport in via proton symport periplasm
   H+ [periplasm] + 4-Hydroxyphenylacetate [periplasm] => H+ [cytosol] + 4-Hydroxyphenylacetate [cytosol]
   Genes: WP_043057252.1

23. Acetoacetate transport via proton symport  (periplasm)
   Acetoacetate [periplasm] + H+ [periplasm] <=> Acetoacetate [cytosol] + H+ [cytosol]
   Genes: WP_082911611.1

24. Adenine transport via proton symport (reversible) (periplasm)
   Adenine [periplasm] + H+ [periplasm] <=> Adenine [cytosol] + H+ [cytosol]
   Genes: WP_043058838.1

25. L-arginine transport via ABC system (periplasm), EC 3.6.3.21
   ATP [cytosol] + H2O [cytosol] + L-Arginine [periplasm] => ADP [cytosol] + L-Arginine [cytosol] + H+ [cytosol] + Phosphate [cytosol]
   Genes: WP_043058714.1 and WP_043058715.1

26. Arginine/agmatine antiport (periplasm)
   Agmatine [cytosol] + L-Arginine [periplasm] <=> L-Arginine [cytosol] + Agmatine [periplasm]

27. Arsenite transporter via sodium antiport (periplasm)
   Arsenite [cytosol] + Sodium [periplasm] => Sodium [cytosol] + Arsenite [periplasm]
   Genes: WP_043055309.1

28. Butyrate transport via proton symport, reversible (periplasm)
   Butyrate (n-C4:0) [periplasm] + H+ [periplasm] <=> Butyrate (n-C4:0) [cytosol] + H+ [cytosol]
   Genes: WP_082911611.1

29. Benzyl alcohol transport in via proton symport (periplasm)
   H+ [periplasm] + Benzyl alcohol [periplasm] => H+ [cytosol] + Benzyl alcohol [cytosol]

30. Benzoate transport in via proton symport (periplasm)
   H+ [periplasm] + Benzoate [periplasm] => H+ [cytosol] + Benzoate [cytosol]
   Genes: WP_043057603.1

31. Calcium transport via ABC system (periplasm), EC 3.6.3.8
   ATP [cytosol] + H2O [cytosol] + Calcium [periplasm] => ADP [cytosol] + Calcium [cytosol] + H+ [cytosol] + Phosphate [cytosol]
   Genes: WP_052504648.1

32. Choline transport via proton symport (periplasm)
   Choline [periplasm] + H+ [periplasm] => Choline [cytosol] + H+ [cytosol]
   Genes: WP_067605598.1

33. D-carnitine outward transport (H+ antiport)
   D-Carnitine [periplasm] + H+ [periplasm] <=> D-Carnitine [cytosol] + H+ [cytosol]
   Genes: WP_043058801.1

34. L-carnitine outward transport (H+ antiport)
   L-Carnitine [periplasm] + H+ [periplasm] <=> L-Carnitine [cytosol] + H+ [cytosol]
   Genes: WP_043058801.1

35. Crotonobetaine transport via ABC system (periplasm)
   ATP [cytosol] + H2O [cytosol] + Crotonobetaine [periplasm] => ADP [cytosol] + Crotonobetaine [cytosol] + H+ [cytosol] + Phosphate [cytosol]

36. Cronobetaine outward transport (H+ antiport)
   Crotonobetaine [periplasm] + H+ [periplasm] <=> Crotonobetaine [cytosol] + H+ [cytosol]
   Genes: WP_043058801.1

37. L-cysteine uptake via ABC system (periplasm), EC 3.6.3.21
   ATP [cytosol] + H2O [cytosol] + L-Cysteine [periplasm] => ADP [cytosol] + L-Cysteine [cytosol] + H+ [cytosol] + Phosphate [cytosol]
   Genes: WP_043055861.1 and WP_043058059.1 and WP_082911778.1

38. Iron (II) transport via ABC system (GTP) (periplasm)
   GTP [cytosol] + H2O [cytosol] + Fe2+ [periplasm] => Fe2+ [cytosol] + GDP [cytosol] + H+ [cytosol] + Phosphate [cytosol]
   Genes: WP_067605701.1

39. Iron (III) transport via ABC system (GTP) (periplasm)
   GTP [cytosol] + H2O [cytosol] + Fe3+ [periplasm] => Fe3+ [cytosol] + GDP [cytosol] + H+ [cytosol] + Phosphate [cytosol]
   Genes: WP_067605701.1

40. Enterochelin transport2 via ABC system periplasm
   ATP [cytosol] + Enterochelin [cytosol] + H2O [cytosol] => ADP [cytosol] + H+ [cytosol] + Phosphate [cytosol] + Enterochelin [periplasm]
   Genes: WP_082911749.1

41. Enterochelin transport (secretion)
   Enterochelin [cytosol] + H+ [periplasm] => H+ [cytosol] + Enterochelin [periplasm]
   Genes: WP_043057640.1

42. D-glucose transport in via proton symport (periplasm)
   D-Glucose [periplasm] + H+ [periplasm] => D-Glucose [cytosol] + H+ [cytosol]
   Genes: WP_043056713.1

43. L-glutamine transport via ABC system (periplasm), EC 3.6.3.21
   ATP [cytosol] + H2O [cytosol] + L-Glutamine [periplasm] => ADP [cytosol] + L-Glutamine [cytosol] + H+ [cytosol] + Phosphate [cytosol]
   Genes: WP_043058714.1 and WP_043058715.1

44. Glycine betaine transport via proton symport (periplasm)
   Glycine betaine [periplasm] + H+ [periplasm] => Glycine betaine [cytosol] + H+ [cytosol]
   Genes: WP_043058801.1

45. Glycolate transport via proton symport, reversible (periplasm)
   Glycolate [periplasm] + H+ [periplasm] <=> Glycolate [cytosol] + H+ [cytosol]
   Genes: WP_043057313.1

46. Glycerol transport via channel (periplasm)
   Glycerol [cytosol] <=> Glycerol [periplasm]
   Genes: none (spontaneous)

47. Guanine transport in via proton symport (periplasm)
   Guanine [periplasm] + H+ [periplasm] => Guanine [cytosol] + H+ [cytosol]
   Genes: WP_043058838.1

48. Guanine transport via diffusion (periplasm)
   Guanine [periplasm] <=> Guanine [cytosol]

49. H2O transport via diffusion (periplasm)
   H2O [periplasm] <=> H2O [cytosol]
   Genes: WP_043056031.1 (can also be spontaneous)

50. Hexanoate transport via proton symport, reversible (periplasm)
   H+ [periplasm] + Hexanoate (n-C6:0) [periplasm] <=> H+ [cytosol] + Hexanoate (n-C6:0) [cytosol]
   Genes: WP_082911611.1

51. L-histidine transport via ABC system (periplasm), EC 3.6.3.21
   ATP [cytosol] + H2O [cytosol] + L-Histidine [periplasm] => ADP [cytosol] + H+ [cytosol] + L-Histidine [cytosol] + Phosphate [cytosol]
   Genes: WP_043058714.1 and WP_043058715.1

52. L-histidine reversible transport via proton symport (periplasm)
   H+ [periplasm] + L-Histidine [periplasm] <=> H+ [cytosol] + L-Histidine [cytosol]

53. Hypoxanthine transport in via proton symport (periplasm)
   H+ [periplasm] + Hypoxanthine [periplasm] => H+ [cytosol] + Hypoxanthine [cytosol]
   Genes: WP_043058838.1

54. L-lysine transport via ABC system (periplasm), EC 3.6.3.21
   ATP [cytosol] + H2O [cytosol] + L-Lysine [periplasm] => ADP [cytosol] + H+ [cytosol] + L-Lysine [cytosol] + Phosphate [cytosol]
   Genes: WP_043058714.1 and WP_043058715.1

55. XYLtpp
   M-Xylene [periplasm] <=> M-Xylene [cytosol]

56. Oxalate:Formate antiporter (periplasm)
   Formate [cytosol] + Oxalate [periplasm] <=> Oxalate [cytosol] + Formate [periplasm]
   Genes: WP_052504763.1

57. Phosphatidate transport via ABC system (n-C12:0, periplasm)
   ATP [cytosol] + H2O [cytosol] + 1,2-didodecanoyl-sn-glycerol 3-phosphate [cytosol] => ADP [cytosol] + H+ [cytosol] + Phosphate [cytosol] + 1,2-didodecanoyl-sn-glycerol 3-phosphate [periplasm]
   Genes: WP_043055934.1

58. Phosphatidate transport via ABC system (n-C14:0, periplasm)
   ATP [cytosol] + H2O [cytosol] + 1,2-ditetradecanoyl-sn-glycerol 3-phosphate [cytosol] => ADP [cytosol] + H+ [cytosol] + Phosphate [cytosol] + 1,2-ditetradecanoyl-sn-glycerol 3-phosphate [periplasm]
   Genes: WP_043055934.1

59. Phosphatidate transport via ABC system (n-C14:1, periplasm)
   ATP [cytosol] + H2O [cytosol] + 1,2-ditetradec-7-enoyl-sn-glycerol 3-phosphate [cytosol] => ADP [cytosol] + H+ [cytosol] + Phosphate [cytosol] + 1,2-ditetradec-7-enoyl-sn-glycerol 3-phosphate [periplasm]
   Genes: WP_043055934.1

60. Phosphatidate transport via ABC system (n-C16:0, periplasm)
   ATP [cytosol] + H2O [cytosol] + 1,2-dihexadecanoyl-sn-glycerol 3-phosphate [cytosol] => ADP [cytosol] + H+ [cytosol] + Phosphate [cytosol] + 1,2-dihexadecanoyl-sn-glycerol 3-phosphate [periplasm]
   Genes: WP_043055934.1

61. Phosphatidate transport via ABC system (n-C16:1, periplasm)
   ATP [cytosol] + H2O [cytosol] + 1,2-dihexadec-9-enoyl-sn-glycerol 3-phosphate [cytosol] => ADP [cytosol] + H+ [cytosol] + Phosphate [cytosol] + 1,2-dihexadec-9-enoyl-sn-glycerol 3-phosphate [periplasm]
   Genes: WP_043055934.1

62. Phosphatidate transport via ABC system (n-C18:0, periplasm)
   ATP [cytosol] + H2O [cytosol] + 1,2-dioctadecanoyl-sn-glycerol 3-phosphate [cytosol] => ADP [cytosol] + H+ [cytosol] + Phosphate [cytosol] + 1,2-dioctadecanoyl-sn-glycerol 3-phosphate [periplasm]
   Genes: WP_043055934.1

63. Phosphatidate transport via ABC system (n-C18:1, periplasm)
   ATP [cytosol] + H2O [cytosol] + 1,2-dioctadec-11-enoyl-sn-glycerol 3-phosphate [cytosol] => ADP [cytosol] + H+ [cytosol] + Phosphate [cytosol] + 1,2-dioctadec-11-enoyl-sn-glycerol 3-phosphate [periplasm]
   Genes: WP_043055934.1

64. Phosphatidylethanolamine transport via ABC system (n-C12:0, periplasm)
   ATP [cytosol] + H2O [cytosol] + Phosphatidylethanolamine (didodecanoyl, n-C12:0) [cytosol] => ADP [cytosol] + H+ [cytosol] + Phosphate [cytosol] + Phosphatidylethanolamine (didodecanoyl, n-C12:0) [periplasm]
   Genes: WP_043055933.1 or WP_043055934.1

65. Phosphatidylethanolamine transport via ABC system (n-C14:0, periplasm)
   ATP [cytosol] + H2O [cytosol] + Phosphatidylethanolamine (ditetradecanoyl, n-C14:0) [cytosol] => ADP [cytosol] + H+ [cytosol] + Phosphate [cytosol] + Phosphatidylethanolamine (ditetradecanoyl, n-C14:0) [periplasm]
   Genes: WP_043055934.1

66. Phosphatidylethanolamine transport via ABC system (n-C14:1, periplasm)
   ATP [cytosol] + H2O [cytosol] + Phosphatidylethanolamine (ditetradec-7-enoyl, n-C14:1) [cytosol] => ADP [cytosol] + H+ [cytosol] + Phosphate [cytosol] + Phosphatidylethanolamine (ditetradec-7-enoyl, n-C14:1) [periplasm]
   Genes: WP_043055934.1

67. Phosphatidylethanolamine transport via ABC system (n-C16:0, periplasm)
   ATP [cytosol] + H2O [cytosol] + Phosphatidylethanolamine (dihexadecanoyl, n-C16:0) [cytosol] => ADP [cytosol] + H+ [cytosol] + Phosphate [cytosol] + Phosphatidylethanolamine (dihexadecanoyl, n-C16:0) [periplasm]
   Genes: WP_043055933.1 or WP_043055934.1

68. Phosphatidylethanolamine transport via ABC system (n-C16:1, periplasm)
   ATP [cytosol] + H2O [cytosol] + Phosphatidylethanolamine (dihexadec-9enoyl, n-C16:1) [cytosol] => ADP [cytosol] + H+ [cytosol] + Phosphate [cytosol] + Phosphatidylethanolamine (dihexadec-9enoyl, n-C16:1) [periplasm]
   Genes: WP_043055933.1 or WP_043055934.1

69. Phosphatidylethanolamine transport via ABC system (n-C18:0, periplasm)
   ATP [cytosol] + H2O [cytosol] + Phosphatidylethanolamine (dioctadecanoyl, n-C18:0) [cytosol] => ADP [cytosol] + H+ [cytosol] + Phosphate [cytosol] + Phosphatidylethanolamine (dioctadecanoyl, n-C18:0) [periplasm]
   Genes: WP_043055933.1 or WP_043055934.1

70. Phosphatidylethanolamine transport via ABC system (n-C18:1, periplasm)
   ATP [cytosol] + H2O [cytosol] + Phosphatidylethanolamine (dioctadec-11-enoyl, n-C18:1) [cytosol] => ADP [cytosol] + H+ [cytosol] + Phosphate [cytosol] + Phosphatidylethanolamine (dioctadec-11-enoyl, n-C18:1) [periplasm]
   Genes: WP_043055933.1 or WP_043055934.1

71. Phosphatidylglycerol transport via ABC system (n-C12:0, periplasm)
   ATP [cytosol] + H2O [cytosol] + Phosphatidylglycerol (didodecanoyl, n-C12:0) [cytosol] => ADP [cytosol] + H+ [cytosol] + Phosphate [cytosol] + Phosphatidylglycerol (didodecanoyl, n-C12:0) [periplasm]
   Genes: WP_043055934.1

72. Phosphatidylglycerol transport via ABC system (n-C14:0, periplasm)
   ATP [cytosol] + H2O [cytosol] + Phosphatidylglycerol (ditetradecanoyl, n-C14:0) [cytosol] => ADP [cytosol] + H+ [cytosol] + Phosphate [cytosol] + Phosphatidylglycerol (ditetradecanoyl, n-C14:0) [periplasm]
   Genes: WP_043055934.1

73. Phosphatidylglycerol transport via ABC system (n-C14:1, periplasm)
   ATP [cytosol] + H2O [cytosol] + Phosphatidylglycerol (ditetradec-7-enoyl, n-C14:1) [cytosol] => ADP [cytosol] + H+ [cytosol] + Phosphate [cytosol] + Phosphatidylglycerol (ditetradec-7-enoyl, n-C14:1) [periplasm]
   Genes: WP_043055934.1

74. Phosphatidylglycerol transport via ABC system (n-C16:0, periplasm)
   ATP [cytosol] + H2O [cytosol] + Phosphatidylglycerol (dihexadecanoyl, n-C16:0) [cytosol] => ADP [cytosol] + H+ [cytosol] + Phosphate [cytosol] + Phosphatidylglycerol (dihexadecanoyl, n-C16:0) [periplasm]
   Genes: WP_043055934.1

75. Phosphatidylglycerol transport via ABC system (n-C16:1, periplasm)
   ATP [cytosol] + H2O [cytosol] + Phosphatidylglycerol (dihexadec-9-enoyl, n-C16:1) [cytosol] => ADP [cytosol] + H+ [cytosol] + Phosphate [cytosol] + Phosphatidylglycerol (dihexadec-9-enoyl, n-C16:1) [periplasm]
   Genes: WP_043055934.1

76. Phosphatidylglycerol transport via ABC system (n-C18:0, periplasm)
   ATP [cytosol] + H2O [cytosol] + Phosphatidylglycerol (dioctadecanoyl, n-C18:0) [cytosol] => ADP [cytosol] + H+ [cytosol] + Phosphate [cytosol] + Phosphatidylglycerol (dioctadecanoyl, n-C18:0) [periplasm]
   Genes: WP_043055934.1

77. Phosphatidylglycerol transport via ABC system (n-C18:1, periplasm)
   ATP [cytosol] + H2O [cytosol] + Phosphatidylglycerol (dioctadec-11-enoyl, n-C18:1) [cytosol] => ADP [cytosol] + H+ [cytosol] + Phosphate [cytosol] + Phosphatidylglycerol (dioctadec-11-enoyl, n-C18:1) [periplasm]
   Genes: WP_043055934.1

78. Phosphatidylglycerophosphate transport via ABC system (n-C12:0, periplasm)
   ATP [cytosol] + H2O [cytosol] + Phosphatidylglycerophosphate (didodecanoyl, n-C12:0) [cytosol] => ADP [cytosol] + H+ [cytosol] + Phosphate [cytosol] + Phosphatidylglycerophosphate (didodecanoyl, n-C12:0) [periplasm]
   Genes: WP_043055933.1 or WP_043055934.1

79. Phosphatidylglycerophosphate transport via ABC system (n-C14:0, periplasm)
   ATP [cytosol] + H2O [cytosol] + Phosphatidylglycerophosphate (ditetradecanoyl, n-C14:0) [cytosol] => ADP [cytosol] + H+ [cytosol] + Phosphate [cytosol] + Phosphatidylglycerophosphate (ditetradecanoyl, n-C14:0) [periplasm]
   Genes: WP_043055934.1

80. Phosphatidylglycerophosphate transport via ABC system (n-C14:1, periplasm)
   ATP [cytosol] + H2O [cytosol] + Phosphatidylglycerophosphate (ditetradec-7-enoyl, n-C14:1) [cytosol] => ADP [cytosol] + H+ [cytosol] + Phosphate [cytosol] + Phosphatidylglycerophosphate (ditetradec-7-enoyl, n-C14:1) [periplasm]
   Genes: WP_043055934.1

81. Phosphatidylglycerophosphate transport via ABC system (n-C16:0, periplasm)
   ATP [cytosol] + H2O [cytosol] + Phosphatidylglycerophosphate (dihexadecanoyl, n-C16:0) [cytosol] => ADP [cytosol] + H+ [cytosol] + Phosphate [cytosol] + Phosphatidylglycerophosphate (dihexadecanoyl, n-C16:0) [periplasm]
   Genes: WP_043055933.1 or WP_043055934.1

82. Phosphatidylglycerophosphate transport via ABC system (n-C16:1, periplasm)
   ATP [cytosol] + H2O [cytosol] + Phosphatidylglycerophosphate (dihexadec-9-enoyl, n-C16:1) [cytosol] => ADP [cytosol] + H+ [cytosol] + Phosphate [cytosol] + Phosphatidylglycerophosphate (dihexadec-9-enoyl, n-C16:1) [periplasm]
   Genes: WP_043055933.1 or WP_043055934.1

83. Phosphatidylglycerophosphate transport via ABC system (n-C18:0, periplasm)
   ATP [cytosol] + H2O [cytosol] + Phosphatidylglycerophosphate (dioctadecanoyl, n-C18:0) [cytosol] => ADP [cytosol] + H+ [cytosol] + Phosphate [cytosol] + Phosphatidylglycerophosphate (dioctadecanoyl, n-C18:0) [periplasm]
   Genes: WP_043055933.1 or WP_043055934.1

84. Phosphatidylglycerophosphate transport via ABC system (n-C18:1, periplasm)
   ATP [cytosol] + H2O [cytosol] + Phosphatidylglycerophosphate (dioctadec-11-enoyl, n-C18:1) [cytosol] => ADP [cytosol] + H+ [cytosol] + Phosphate [cytosol] + Phosphatidylglycerophosphate (dioctadec-11-enoyl, n-C18:1) [periplasm]
   Genes: WP_043055933.1 or WP_043055934.1

85. Protoheme transport via ABC system (periplasm), EC 3.6.3.41
   ATP [cytosol] + H2O [cytosol] + Protoheme [cytosol] => ADP [cytosol] + H+ [cytosol] + Phosphate [cytosol] + Protoheme [periplasm]

86. Na+/Propionate symporter (periplasm)
   Sodium [periplasm] + Propionate (n-C3:0) [periplasm] => Sodium [cytosol] + Propionate (n-C3:0) [cytosol]
   Genes: WP_043058367.1

87. L-proline reversible transport via proton symport (periplasm)
   H+ [periplasm] + L-Proline [periplasm] <=> H+ [cytosol] + L-Proline [cytosol]
   Genes: WP_043058801.1

88. Na+/Proline-L symporter (periplasm)
   Sodium [periplasm] + L-Proline [periplasm] => Sodium [cytosol] + L-Proline [cytosol]
   Genes: WP_043058367.1

89. Putrescine transport via ABC system (periplasm), EC 3.6.3.31
   ATP [cytosol] + H2O [cytosol] + Putrescine [periplasm] => ADP [cytosol] + H+ [cytosol] + Phosphate [cytosol] + Putrescine [cytosol]
   Genes: WP_052504722.1

90. Putrescine transport in via proton symport
   H+ [periplasm] + Putrescine [periplasm] => H+ [cytosol] + Putrescine [cytosol]
   Genes: WP_043057673.1

91. P XYLtpp
   P-methyltoluene [periplasm] <=> P-methyltoluene [cytosol]

92. Salmochelin S4 transport via ABC system periplasm
   ATP [cytosol] + H2O [cytosol] + Salmochelin-S4 [cytosol] => ADP [cytosol] + H+ [cytosol] + Phosphate [cytosol] + Salmochelin-S4 [periplasm]
   Genes: WP_082911749.1

93. L-serine reversible transport via proton symport (periplasm)
   H+ [periplasm] + L-Serine [periplasm] <=> H+ [cytosol] + L-Serine [cytosol]
   Genes: WP_043057682.1

94. Shikimate transport in via proton symport (periplasm)
   H+ [periplasm] + Shikimate [periplasm] => H+ [cytosol] + Shikimate [cytosol]
   Genes: WP_082911536.1

95. Spermidine transport out via proton antiport (periplasm)
   Spermidine [cytosol] + H+ [periplasm] => H+ [cytosol] + Spermidine [periplasm]
   Genes: WP_043055358.1 and WP_043056784.1

96. Uracil transport in via proton symport (periplasm)
   H+ [periplasm] + Uracil [periplasm] => H+ [cytosol] + Uracil [cytosol]
   Genes: WP_082911706.1

97. Uridine transport in via proton symport (periplasm)
   H+ [periplasm] + Uridine [periplasm] <=> H+ [cytosol] + Uridine [cytosol]

98. Vanillateproton symport transport
   H+ [periplasm] + Vanillate [periplasm] <=> H+ [cytosol] + Vanillate [cytosol]
   Genes: WP_043058181.1

99. Vanillinproton symport transport
   H+ [periplasm] + Vanillin [periplasm] <=> H+ [cytosol] + Vanillin [cytosol]
   Genes: WP_043058181.1

100. Arsenate reversible transport via symport (periplasm)
   H+ [periplasm] + Arsenate [periplasm] <=> Arsenate [cytosol] + H+ [cytosol]

101. Arsenate transporter via sodium antiport (periplasm)
   Arsenate [cytosol] + Sodium [periplasm] => Sodium [cytosol] + Arsenate [periplasm]
   Genes: WP_043055309.1

102. D-arabinose transport via proton symport (periplasm)
   H+ [periplasm] + D Arabinose [periplasm] => H+ [cytosol] + D Arabinose [cytosol]

103. D-arabinose transport via proton antiport (periplasm)
   H+ [periplasm] + D Arabinose [cytosol] => H+ [cytosol] + D Arabinose [periplasm]
   Genes: WP_043056088.1

104. Glutathione export via ABC system (cytoplasm to periplasm)
   ATP [cytosol] + Reduced glutathione [cytosol] + H2O [cytosol] => ADP [cytosol] + H+ [cytosol] + Phosphate [cytosol] + Reduced glutathione [periplasm]
   Genes: WP_043055934.1

105. Reduced glutathione via ABC system (periplasm)
   ATP [cytosol] + H2O [cytosol] + Reduced glutathione [periplasm] => ADP [cytosol] + Reduced glutathione [cytosol] + H+ [cytosol] + Phosphate [cytosol]
   Genes: (WP_043058583.1 and WP_043058584.1 and WP_043058815.1 and WP_052505018.1) or (WP_043058583.1 and WP_043058584.1 and WP_043058815.1 and WP_082911594.1)

106. L-threonine efflux transport via proton antiport (periplasm)
   L-Threonine [cytosol] + H+ [periplasm] => H+ [cytosol] + L-Threonine [periplasm]
   Genes: WP_052504751.1

107. L-threonine reversible transport via proton symport (periplasm)
   H+ [periplasm] + L-Threonine [periplasm] <=> H+ [cytosol] + L-Threonine [cytosol]

Genes: WP_043057252.1, WP_082911611.1, WP_043058838.1, WP_043058714.1, WP_043058715.1, WP_043055309.1, WP_043057603.1, WP_052504648.1, WP_067605598.1, WP_043058801.1, WP_043055861.1, WP_043058059.1, WP_082911778.1, WP_043056088.1, WP_067605701.1, WP_082911749.1, WP_043057640.1, WP_043056713.1, WP_043057313.1, WP_043055934.1, WP_043058583.1, WP_043058584.1, WP_043058815.1, WP_052505018.1, WP_082911594.1, WP_043056031.1, WP_052504763.1, WP_043055933.1, WP_043058367.1, WP_052504722.1, WP_043057673.1, WP_043057682.1, WP_082911536.1, WP_043055358.1, WP_043056784.1, WP_052504751.1, WP_082911706.1, WP_043058181.1